# DNA damage response > DNA damage sensing and signalling > DNA damage checkpoint activation

Organism: Spirodela polyrhiza
Source: MapMan bin assignment (PLAZA 5.0)

DNA damage response > DNA damage sensing and signalling > DNA damage checkpoint activation > ATR-ATRIP DNA damage sensor complex (2):
Spipo16G0016600, Spipo5G0069000

DNA damage response > DNA damage sensing and signalling > DNA damage checkpoint activation > 9-1-1 DNA damage sensor complex (3):
- Spipo0G0141800
- Spipo1G0040200
- Spipo6G0046400

DNA damage response > DNA damage sensing and signalling > DNA damage checkpoint activation > 9-1-1 complex recruiting factor (RAD17) (1):
- Spipo11G0041800

DNA damage response > DNA damage sensing and signalling > DNA damage checkpoint activation > checkpoint activation factor (MEI1) (1):
- Spipo13G0012400

Identifier: 14.1.3
Parent bin: DNA damage response > DNA damage sensing and signalling
Child terms with annotated genes: DNA damage response > DNA damage sensing and signalling > DNA damage checkpoint activation > ATR-ATRIP DNA damage sensor complex (2); DNA damage response > DNA damage sensing and signalling > DNA damage checkpoint activation > 9-1-1 DNA damage sensor complex (3); DNA damage response > DNA damage sensing and signalling > DNA damage checkpoint activation > 9-1-1 complex recruiting factor (RAD17) (1); DNA damage response > DNA damage sensing and signalling > DNA damage checkpoint activation > checkpoint activation factor (MEI1) (1)
